# Endocytosis - Lepisosteus oculatus (spotted gar)
KEGG pathway loc04144
Organism: Lepisosteus oculatus (spotted gar) (Eukaryotes > Animals > Fishes > other Actinopterygii)
The steps and any description are KEGG's general ones. This genome's genes are matched to them by orthology.
Class: Cellular Processes > Transport and catabolism

Endocytosis is a mechanism for cells to remove ligands, nutrients, and plasma membrane (PM) proteins, and lipids from the cell surface, bringing them into the cell interior. Transmembrane proteins entering through clathrin-dependent endocytosis (CDE) have sequences in their cytoplasmic domains that bind to the APs (adaptor-related protein complexes) and enable their rapid removal from the PM. In addition to APs and clathrin, there are numerous accessory proteins including dynamin. Depending on the various proteins that enter the endosome membrane, these cargoes are sorted to distinct destinations. Some cargoes, such as nutrient receptors, are recycled back to the PM. Ubiquitylated membrane proteins, such as activated growth-factor receptors, are sorted into intraluminal vesicles and eventually end up in the lysosome lumen via multivesicular endosomes (MVEs). There are distinct mechanisms of clathrin-independent endocytosis (CIE) depending upon the cargo and the cell type.

## Interactions and regulation (reference wiring, genes placed by orthology)
* tgfbr1b/tgfbr2b/tgfbr2l phosphorylates smad2/smad3b.
* The complex of sh3kbp1 + sh3gl3a group (sh3gl3a, sh3gl2a, sh3gl1b, sh3glb1, sh3glb2) + cbl/cblb/cblc binds egfra group (egfra, pdgfra, fgfr2, fgfr3, fgfr4, igf1ra).
* The complex of epn2/epn3a/epn1a + eps15l1a/eps15 binds egfra group.
* The complex of clta group (clta, cltb, cltcl1, cltc) + ap2b1 group (ap2b1, ap2m1b, ap2s1, 102691316 [AP2A]) binds ehd2b.
* cbl group (cbl, cblb, cblc, nedd4a, nedd4l, mdm2, traf6, rnf41, itcha, smurf1, smurf2, wwp1) ubiquitinates egfra group.
* The complex of ldlrap1b/107076618 [LDLRAP1]/102696159 [LDLRAP1] + dab2 binds ldlr.
* The complex of grk1b group (grk1b, grk7, grk1a, grk3, grk4, grk5, grk6, 102696690 [GRK4_5_6]) + arrb2a/arrb1 phosphorylates cxcr1/cxcr2/cxcr4.
* rhoab/rhoc/rhoac binds il2rb/il2rgb/107077891 [IL2RG].
* src phosphorylates cav1 group (cav1, cav4a, cav2, cav3).
* ehd3 binds rbsn.
* rbsn binds rab4a and ehd1a.
* rab4a binds rufy1/rufy2.
* ehd1a binds rab11fip1a/rab11fip2/rab11fip5a.
* rab11fip1a/rab11fip2/rab11fip5a binds rab11a/rab11al/rab11ba.
* vps45 binds rbsn.
* chmp5b binds vps4a/vps4b.
* vps4a/vps4b binds vta1.
* chmp7 binds chmp4ba/chmp4c.
* chmp4ba/chmp4c binds pdcd6ip.
* chmp1a/chmp1b binds the complex of vps4a/vps4b + vta1 and chmp2ba.
* hgs binds stam2/colec12.
* mvb12b/107077567 [FAM125] binds pdcd6ip.

## Genes
* arf6a (102695730): ADP-ribosylation factor 6 [K07941]
* pip5k1ca (102698309): phosphatidylinositol 4-phosphate 5-kinase type-1 gamma [K00889; EC 2.7.1.68]
* pip5k1b (102686521): phosphatidylinositol 4-phosphate 5-kinase type-1 beta [K00889; EC 2.7.1.68]
* pip5k1aa (102690642): phosphatidylinositol 4-phosphate 5-kinase type-1 alpha [K00889; EC 2.7.1.68]
* pip5kl1 (102683274): phosphatidylinositol 4-phosphate 5-kinase-like protein 1 isoform X2 [K13712; EC 2.7.1.68]
* pld2 (102688761): LOW QUALITY PROTEIN: phospholipase D2-like [K01115; EC 3.1.4.4]
* pld1a (102690090): phospholipase D1 isoform X1 [K01115; EC 3.1.4.4]
* 102688611: phospholipase D1-like isoform X1 [K01115; EC 3.1.4.4]
* dnm1a (102682462): dynamin-1 isoform X6 [K01528; EC 3.6.5.5]
* dnm3a (102690824): dynamin-3 isoform X1 [K01528; EC 3.6.5.5]
* dnm2a (102683927): dynamin-2 isoform X5 [K23484; EC 3.6.5.5]
* clta (102687213): clathrin light chain A isoform X1 [K04644]
* cltb (102687633): clathrin light chain B isoform X1 [K04645]
* cltcl1 (102692370): clathrin heavy chain 1-like [K04646]
* cltc (102697263): clathrin heavy chain 1 isoform X4 [K04646]
* 102691316: AP-2 complex subunit alpha-2-like [K11824]
* ap2b1 (102688936): AP-2 complex subunit beta [K11825]
* ap2m1b (102685760): AP-2 complex subunit mu isoform X4 [K11826]
* ap2s1 (102689781): AP-2 complex subunit sigma isoform X1 [K11827]
* ehd2b (102683849): LOW QUALITY PROTEIN: EH domain-containing protein 2 [K12469]
* tgfbr1b (102688795): TGF-beta receptor type-1 [K04674; EC 2.7.11.30]
* tgfbr2b (102682723): TGF-beta receptor type-2 isoform X1 [K04388; EC 2.7.11.30]
* tgfbr2l (102692092): TGF-beta receptor type-2-like isoform X1 [K04388; EC 2.7.11.30]
* zfyve9a (102699035): zinc finger FYVE domain-containing protein 9 isoform X2 [K04679]
* zfyve16 (102685430): zinc finger FYVE domain-containing protein 16 isoform X1 [K04679]
* pml (102687136): protein PML isoform X1 [K10054; EC 2.3.2.-]
* smad2 (102689511): mothers against decapentaplegic homolog 2 isoform X1 [K04500]
* smad3b (102692333): mothers against decapentaplegic homolog 3 isoform X5 [K23605]
* tfr1b (102691036): transferrin receptor protein 1 [K06503]
* egfra (102688253): epidermal growth factor receptor isoform X1 [K04361; EC 2.7.10.1]
* pdgfra (102682229): platelet-derived growth factor receptor alpha [K04363; EC 2.7.10.1]
* fgfr2 (102694148): fibroblast growth factor receptor 2 isoform X2 [K05093; EC 2.7.10.1]
* fgfr3 (102691474): fibroblast growth factor receptor 3 isoform X1 [K05094; EC 2.7.10.1]
* fgfr4 (102687082): fibroblast growth factor receptor 4 [K05095; EC 2.7.10.1]
* igf1ra (102690467): insulin-like growth factor 1 receptor [K05087; EC 2.7.10.1]
* cbl (102693589): E3 ubiquitin-protein ligase CBL [K04707; EC 2.3.2.27]
* cblb (102691528): E3 ubiquitin-protein ligase CBL-B isoform X1 [K22517; EC 2.3.2.27]
* cblc (102696736): E3 ubiquitin-protein ligase CBL-like [K22518; EC 2.3.2.27]
* sh3kbp1 (102697728): SH3 domain-containing kinase-binding protein 1-like [K12470]
* sh3gl3a (102696501): endophilin-A3 isoform X1 [K11247]
* sh3gl2a (102691335): endophilin-A1 isoform X1 [K11247]
* sh3gl1b (102690356): endophilin-A2 isoform X2 [K11247]
* sh3glb1 (102690214): endophilin-B1 [K11248]
* sh3glb2 (102696016): endophilin-B2 isoform X1 [K21269]
* bin1a (102699239): myc box-dependent-interacting protein 1 [K12562]
* amph (102685200): amphiphysin isoform X1 [K12562]
* epn2 (102684668): epsin-2 isoform X1 [K12471]
* epn3a (102693032): epsin-3 [K12471]
* epn1a (102692857): epsin-1-like [K12471]
* eps15l1a (102696011): epidermal growth factor receptor substrate 15-like 1 isoform X1 [K12472]
* eps15 (102689817): epidermal growth factor receptor substrate 15 [K12472]
* sparta (102689857): spartin isoform X1 [K19366]
* nedd4a (102688027): E3 ubiquitin-protein ligase NEDD4 isoform X1 [K10591; EC 2.3.2.26]
* nedd4l (102685915): E3 ubiquitin-protein ligase NEDD4-like isoform X16 [K13305; EC 2.3.2.26]
* mdm2 (102692011): E3 ubiquitin-protein ligase Mdm2 isoform X1 [K06643; EC 2.3.2.27]
* traf6 (102684182): TNF receptor-associated factor 6 isoform X1 [K03175; EC 2.3.2.27]
* rnf41 (102688645): E3 ubiquitin-protein ligase NRDP1 [K11981; EC 2.3.2.27]
* itcha (102682803): E3 ubiquitin-protein ligase Itchy homolog [K05632; EC 2.3.2.26]
* smurf1 (102685679): E3 ubiquitin-protein ligase SMURF1 isoform X2 [K04678; EC 2.3.2.26]
* smurf2 (102684945): E3 ubiquitin-protein ligase SMURF2 [K04678; EC 2.3.2.26]
* wwp1 (102695344): NEDD4-like E3 ubiquitin-protein ligase WWP1 isoform X1 [K05633; EC 2.3.2.26]
* ldlr (102688974): low-density lipoprotein receptor [K12473]
* 107076618: protein FAM43B-like isoform X1 [K12474]
* 102696159: low density lipoprotein receptor adapter protein 1-like isoform X2 [K12474]
* ldlrap1b (102683588): low density lipoprotein receptor adapter protein 1 isoform X1 [K12474]
* dab2 (102695184): disabled homolog 2 [K12475]
* cxcr1 (102692294): C-X-C chemokine receptor type 2 [K05050]
* cxcr2 (102692498): C-X-C chemokine receptor type 2 [K05050]
* cxcr4 (102684223): C-X-C chemokine receptor type 4 [K04189]
* grk1b (102691787): rhodopsin kinase-like [K00909; EC 2.7.11.14]
* grk7 (102693571): G protein-coupled receptor kinase 7 isoform X1 [K00909; EC 2.7.11.14]
* grk1a (102687717): rhodopsin kinase [K00909; EC 2.7.11.14]
* grk3 (102695299): beta-adrenergic receptor kinase 2 isoform X3 [K00910; EC 2.7.11.15]
* 102696690: G protein-coupled receptor kinase 5-like [K08291; EC 2.7.11.16]
* grk4 (102696762): G protein-coupled receptor kinase 4 [K08291; EC 2.7.11.16]
* grk5 (102684991): G protein-coupled receptor kinase 5 [K08291; EC 2.7.11.16]
* grk6 (102690196): G protein-coupled receptor kinase 6 [K08291; EC 2.7.11.16]
* arrb2a (102690254): beta-arrestin-2 [K04439]
* arrb1 (102694665): beta-arrestin-1 isoform X3 [K04439]
* wasla (102690945): neural Wiskott-Aldrich syndrome protein isoform X1 [K23612]
* actr2 (102687047): actin-related protein 2 isoform X2 [K17260]
* actr3 (102691032): actin-related protein 3 [K18584]
* actr3b (102684217): actin-related protein 3B isoform X1 [K18584]
* arpc1b (102694828): actin-related protein 2/3 complex subunit 1B-like [K05757]
* arpc1a (102695161): actin-related protein 2/3 complex subunit 1A [K05757]
* 102684806: actin-related protein 2/3 complex subunit 1A-like [K05757]
* arpc2 (102697902): actin-related protein 2/3 complex subunit 2 [K05758]
* arpc3 (102694512): actin-related protein 2/3 complex subunit 3 [K05756]
* arpc4l (102691400): actin-related protein 2/3 complex subunit 4 [K05755]
* arpc5lb (102689021): actin-related protein 2/3 complex subunit 5-like protein [K05754]
* arpc5b (102685870): actin-related protein 2/3 complex subunit 5 [K05754]
* wipf3 (107078613): WAS/WASL-interacting protein family member 3 [K19475]
* hsc70 (102692983): heat shock cognate 71 kDa protein-like [K03283]
* 102687718: heat shock 70 kDa protein-like [K03283]
* 102695690: heat shock 70 kDa protein isoform X2 [K03283]
* hspa8 (102687525): heat shock cognate 70 kDa protein [K03283]
* dnajc6 (102697698): putative tyrosine-protein phosphatase auxilin isoform X1 [K09526]
* washc4 (102683663): WASH complex subunit 7 [K18465]
* washc5 (102689332): WASH complex subunit strumpellin [K18464]
* washc2c (102690189): WASH complex subunit FAM21C isoform X1 [K18462]
* wash1 (102693503): WAS protein family homolog 1-like [K18461]
* washc3 (102689730): WASH complex subunit CCDC53 [K18463]
* capza1 (102685795): F-actin-capping protein subunit alpha-1 [K10364]
* capza2 (102684406): F-actin-capping protein subunit alpha-2 [K10364]
* capzb (102682875): F-actin-capping protein subunit beta [K10365]
* vps29 (102694904): vacuolar protein sorting-associated protein 29 isoform X1 [K18467]
* vps26a (102687549): vacuolar protein sorting-associated protein 26A [K18466]
* vps26b (102696808): vacuolar protein sorting-associated protein 26B [K18466]
* vps35 (102682673): vacuolar protein sorting-associated protein 35 [K18468]
* snx3 (102688836): sorting nexin-3 [K17918]
* snx12 (102688657): sorting nexin-12 isoform X1 [K17918]
* usp8 (102699076): ubiquitin carboxyl-terminal hydrolase 8 isoform X1 [K11839; EC 3.4.19.12]
* stambp (102692324): STAM-binding protein [K11866; EC 3.4.19.12]
* 102697663: ras-related protein Rab-7a-like [K07897; EC 3.6.5.2]
* 102689033: ras-related protein Rab-7a-like isoform X1 [K07897; EC 3.6.5.2]
* 102698928: ras-related protein Rab-7a-like isoform X1 [K07897; EC 3.6.5.2]
* rab7a (102699139): ras-related protein Rab-7a [K07897; EC 3.6.5.2]
* hgs (102686768): hepatocyte growth factor-regulated tyrosine kinase substrate isoform X1 [K12182]
* stam2 (102689681): LOW QUALITY PROTEIN: signal transducing adapter molecule 2 [K04705]
* colec12 (102690415): signal transducing adapter molecule 1 isoform X2 [K04705]
* tsg101a (102697590): tumor susceptibility gene 101 protein isoform X1 [K12183]
* 107077567: multivesicular body subunit 12A-like [K12186]
* mvb12b (102694443): multivesicular body subunit 12B isoform X4 [K12186]
* vps28 (102682925): vacuolar protein sorting-associated protein 28 homolog [K12184]
* vps37a (102694602): vacuolar protein sorting-associated protein 37A [K12185]
* vps37ba (102691767): vacuolar protein sorting-associated protein 37B [K12185]
* vps37d (102684888): vacuolar protein sorting-associated protein 37D isoform X1 [K12185]
* vps37c (102690818): vacuolar protein sorting-associated protein 37C [K12185]
* snf8 (102685555): vacuolar-sorting protein SNF8 isoform X1 [K12188]
* vps36 (102684706): vacuolar protein-sorting-associated protein 36 [K12190]
* vps25 (102696340): vacuolar protein-sorting-associated protein 25 [K12189]
* chmp6b (102691623): charged multivesicular body protein 6 [K12195]
* chmp4ba (102694046): charged multivesicular body protein 4b [K12194]
* chmp4c (102695152): charged multivesicular body protein 4c [K24782]
* chmp3 (102684643): charged multivesicular body protein 3 [K12193]
* chmp2ba (102687452): charged multivesicular body protein 2b [K12192]
* chmp7 (102690575): charged multivesicular body protein 7 isoform X1 [K15053]
* vps4a (102691710): vacuolar protein sorting-associated protein 4A [K12196]
* vps4b (102685335): vacuolar protein sorting-associated protein 4B isoform X3 [K12196]
* vta1 (102688214): vacuolar protein sorting-associated protein VTA1 homolog isoform X1 [K12199]
* chmp1a (102699255): charged multivesicular body protein 1a [K12197]
* chmp1b (102690606): charged multivesicular body protein 1b [K12197]
* chmp5b (102692085): charged multivesicular body protein 5 [K12198]
* ist1 (102682266): IST1 homolog isoform X2 [K19476]
* pdcd6ip (102682182): programmed cell death 6-interacting protein isoform X1 [K12200]
* spg21 (102696957): maspardin [K19367]
* igf2r (102690853): cation-independent mannose-6-phosphate receptor [K06564]
* snx2 (102697141): sorting nexin-2 isoform X2 [K17917]
* snx1a (102689170): sorting nexin-1 [K17917]
* 102699080: sorting nexin-6-like [K17920]
* snx5 (102684083): sorting nexin-5 [K17920]
* snx6 (102692483): sorting nexin-6 isoform X1 [K17920]
* src (102697324): proto-oncogene tyrosine-protein kinase Src isoform X1 [K05704; EC 2.7.10.2]
* hras (102697398): GTPase HRas [K02833]
* il2rb (102688112): interleukin-2 receptor subunit beta isoform X1 [K05069]
* 107077891: interleukin 2 receptor gamma [K05070]
* il2rgb (102686346): interleukin 2 receptor gamma [K05070]
* rhoab (102686749): transforming protein RhoA-like [K04513]
* rhoc (102689455): rho-related GTP-binding protein RhoC [K04513]
* rhoac (102682211): rho-related GTP-binding protein RhoA-C [K04513]
* 102693928: H-2 class I histocompatibility antigen, alpha chain-like isoform X1 [K06751]
* 102687323: H-2 class I histocompatibility antigen, alpha chain-like [K06751]
* 102691155: zinc-alpha-2-glycoprotein-like [K06751]
* 102688995: riboflavin-binding protein-like isoform X1 [K13649]
* folr (102690865): folate receptor beta isoform X1 [K13649]
* rtbdn (102689993): retbindin [K13649]
* cav1 (102684606): caveolin-1 [K06278]
* cav4a (102696115): caveolin-2-like isoform X1 [K12958]
* cav2 (102684934): caveolin-2 [K12958]
* cav3 (102691599): caveolin-3 [K12959]
* ehd3 (102697528): EH domain-containing protein 3 isoform X1 [K12476]
* ehd4 (102685660): EH domain-containing protein 4 [K12477]
* eea1 (102682916): early endosome antigen 1 isoform X1 [K12478]
* rab5a (102696266): ras-related protein Rab-5A [K07887]
* rab5b (102696857): ras-related protein Rab-5B-like [K07888]
* rab5c (102695880): ras-related protein Rab-5C [K07889]
* rabep1 (102685084): rab GTPase-binding effector protein 1 isoform X1 [K12480]
* rbsn (102683585): rabenosyn-5 [K12481]
* rab4a (102684357): ras-related protein Rab-4A [K07879]
* rufy1 (102690940): RUN and FYVE domain-containing protein 1-like [K12482]
* rufy2 (102696180): RUN and FYVE domain-containing protein 2 isoform X2 [K12482]
* ehd1a (102693466): LOW QUALITY PROTEIN: EH domain-containing protein 1-like [K12483]
* vps45 (102692172): vacuolar protein sorting-associated protein 45 [K12479]
* snx4 (102690487): sorting nexin-4 [K17919]
* rab22a (102694573): ras-related protein Rab-22A [K07891]
* rab31 (102683456): ras-related protein Rab-31 isoform X1 [K07891]
* rab10 (102683705): ras-related protein Rab-10 [K07903]
* 102682683: ras-related protein Rab-10-like [K07903]
* rab8a (102695032): ras-related protein Rab-8A [K07901]
* rab35b (102699053): ras-related protein Rab-35 [K07876]
* rab11a (102691330): ras-related protein Rab-11A [K07904]
* rab11al (102695756): ras-related protein Rab-25 [K07904]
* rab11ba (102698107): ras-related protein Rab-11B [K07905]
* rab11fip1a (102689300): rab11 family-interacting protein 1 isoform X1 [K12484]
* rab11fip2 (102682903): rab11 family-interacting protein 2 isoform X1 [K12484]
* rab11fip5a (102688710): rab11 family-interacting protein 5 isoform X3 [K12484]
* zfyve27 (102684523): protrudin isoform X1 [K19368]
* kif5ab (102683648): kinesin heavy chain isoform 5A isoform X1 [K10396; EC 5.6.1.3]
* kif5b (102699032): kinesin-1 heavy chain [K10396; EC 5.6.1.3]
* kif5c (102686225): kinesin heavy chain isoform 5C [K10396; EC 5.6.1.3]
* rab11fip3 (102687654): rab11 family-interacting protein 3 [K12485]
* rab11fip4 (102685816): rab11 family-interacting protein 4 isoform X1 [K12485]
* pard3aa (102686589): partitioning defective 3 homolog isoform X3 [K04237]
* pard6a (102687188): partitioning defective 6 homolog alpha isoform X1 [K06093]
* pard6ga (102682183): partitioning defective 6 homolog gamma [K06093]
* pard6b (102688123): partitioning defective 6 homolog beta [K06093]
* prkcz (102689231): protein kinase C zeta type isoform X1 [K18952; EC 2.7.11.13]
* prkci (102688875): protein kinase C iota type [K06069; EC 2.7.11.13]
* cdc42 (102683416): cell division control protein 42 homolog isoform X2 [K04393]
* cdc42l (102698253): cell division control protein 42 homolog [K04393]
* smap1 (102689548): stromal membrane-associated protein 1 isoform X1 [K12486]
* smap2 (102682839): stromal membrane-associated protein 2 isoform X1 [K12486]
* git1 (102695106): ARF GTPase-activating protein GIT1 [K05737]
* git2a (102685478): ARF GTPase-activating protein GIT2 isoform X9 [K12487]
* unm_sa1614 (102689015): arf-GAP with SH3 domain, ANK repeat and PH domain-containing protein 1-like isoform X1 [K12488]
* asap2a (102698930): arf-GAP with SH3 domain, ANK repeat and PH domain-containing protein 2 [K12488]
* asap3 (102686612): arf-GAP with SH3 domain, ANK repeat and PH domain-containing protein 1-like [K12488]
* asap1b (102692285): arf-GAP with SH3 domain, ANK repeat and PH domain-containing protein 1 isoform X2 [K12488]
* acap1 (102684113): arf-GAP with coiled-coil, ANK repeat and PH domain-containing protein 1-like isoform X1 [K12489]
* 102692232: arf-GAP with coiled-coil, ANK repeat and PH domain-containing protein 2-like [K12489]
* acap2 (102696927): arf-GAP with coiled-coil, ANK repeat and PH domain-containing protein 2 isoform X3 [K12489]
* acap3a (102694186): arf-GAP with coiled-coil, ANK repeat and PH domain-containing protein 3-like isoform X1 [K12489]
* arap1 (102690463): arf-GAP with Rho-GAP domain, ANK repeat and PH domain-containing protein 1 isoform X1 [K18439]
* 102683250: arf-GAP with Rho-GAP domain, ANK repeat and PH domain-containing protein 1-like isoform X1 [K18439]
* arap3 (102692407): arf-GAP with Rho-GAP domain, ANK repeat and PH domain-containing protein 3 isoform X1 [K12490]
* agap1 (102698967): arf-GAP with GTPase, ANK repeat and PH domain-containing protein 1 isoform X7 [K12491]
* agap3 (102682579): arf-GAP with GTPase, ANK repeat and PH domain-containing protein 3-like isoform X2 [K12491]
* agap2 (102686736): arf-GAP with GTPase, ANK repeat and PH domain-containing protein 2 [K17848]
* arfgap1 (102687302): ADP-ribosylation factor GTPase-activating protein 1 isoform X1 [K12492]
* arfgap3 (102687899): ADP-ribosylation factor GTPase-activating protein 3 [K12493]
* arfgap2 (102691775): ADP-ribosylation factor GTPase-activating protein 2 isoform X2 [K12493]
* 102684380: PH and SEC7 domain-containing protein 1-like [K12494]
* psda (102697806): uncharacterized protein LOC102697806 isoform X1 [K12494]
* psd2 (102693148): PH and SEC7 domain-containing protein 2 [K12494]
* psd3l (102694728): PH and SEC7 domain-containing protein 3-like isoform X1 [K12494]
* 107077936: IQ motif and SEC7 domain-containing protein 1-like [K12495]
* iqsec3b (102693302): IQ motif and SEC7 domain-containing protein 3 isoform X1 [K12495]
* iqsec1b (102693611): IQ motif and SEC7 domain-containing protein 1 isoform X3 [K12495]
* cyth3a (102690896): cytohesin-3 [K18441]
* cyth1 (102689330): cytohesin-1 isoform X1 [K18441]
* 102692357: cytohesin-3-like isoform X1 [K18441]
* arfgef2 (102688328): brefeldin A-inhibited guanine nucleotide-exchange protein 2 [K18442]
* arfgef1 (102690273): brefeldin A-inhibited guanine nucleotide-exchange protein 1 [K18442]
* gbf1 (102691198): Golgi-specific brefeldin A-resistance guanine nucleotide exchange factor 1 isoform X1 [K18443]
* arf2a (102695940): ADP-ribosylation factor 1-like [K07937]
* arf1 (102698146): ADP-ribosylation factor 1 [K07937]
* arf3a (102694599): ADP-ribosylation factor 3 [K07938]
* arf4 (102694211): ADP-ribosylation factor 4 [K07939]
* 102691017: ADP-ribosylation factor 4-like [K07939]

## Compounds on the reference map, across all species
GDP; GTP; 1-Phosphatidyl-1D-myo-inositol 3-phosphate; 1-Phosphatidyl-D-myo-inositol 4,5-bisphosphate; Phosphatidylinositol-3,4,5-trisphosphate; 1-Phosphatidyl-1D-myo-inositol 3,5-bisphosphate

## Related pathways
* Cytokine-cytokine receptor interaction; Phosphatidylinositol signaling system; SNARE interactions in vesicular transport; Lysosome; TGF-beta signaling pathway
